Organism: Pelagivirga sediminicola. Proteins placed by automatic annotation (unreviewed entries).

Member: enoyl-[acyl-carrier-protein] reductase (NADH) (EC 1.3.1.9). Genes: DC366_16240 (A0A2T7G3G9), DC366_14845 (A0A2T7G427), DC366_02135 (A0A2T7GCC0)
  a 2,3-saturated acyl-[ACP] + NAD(+) = a (2E)-enoyl-[ACP] + NADH + H(+) [RHEA:10240]
Member: beta-ketoacyl-[acyl-carrier-protein] synthase III (EC 2.3.1.180). Genes: fabH (DC366_00595, A0A2T7GAR9)
  malonyl-[ACP] + acetyl-CoA + H(+) = 3-oxobutanoyl-[ACP] + CO2 + CoA [RHEA:12080]
Member: 3-hydroxyacyl-[acyl-carrier-protein] dehydratase (EC 4.2.1.59). Genes: DC366_14835 (A0A2T7G437)
  a (3R)-hydroxyacyl-[ACP] = a (2E)-enoyl-[ACP] + H2O [RHEA:13097]
Member: 3-oxoacyl-[acyl-carrier-protein] reductase (EC 1.1.1.100). Genes: fabG (DC366_09700, A0A2T7G7Y6)
  a (3R)-hydroxyacyl-[ACP] + NADP(+) = a 3-oxoacyl-[ACP] + NADPH + H(+) [RHEA:17397]
Member: beta-ketoacyl-[acyl-carrier-protein] synthase I (EC 2.3.1.41); beta-ketoacyl-[acyl-carrier-protein] synthase II (EC 2.3.1.179). Genes: fabF (DC366_09710, A0A2T7G7T1)
  a fatty acyl-[ACP] + malonyl-[ACP] + H(+) = a 3-oxoacyl-[ACP] + holo-[ACP] + CO2 [RHEA:22836]
  (9Z)-hexadecenoyl-[ACP] + malonyl-[ACP] + H(+) = 3-oxo-(11Z)-octadecenoyl-[ACP] + holo-[ACP] + CO2 [RHEA:55040]
Other members. Genes: DC366_12820 (A0A2T7G588), accB (DC366_09565, A0A2T7G7P5), acpP (DC366_09705, A0A2T7G7U7)

Pathway: fatty acid biosynthesis (lipid metabolism) in Pelagivirga sediminicola.
